# Monobactam biosynthesis - Tenacibaculum platacis
KEGG pathway tplt00261
Organism: Tenacibaculum platacis (Prokaryotes > Bacteria > Bacteroidota > Tenacibaculum)
The steps and any description are KEGG's general ones. This genome's genes are matched to them by orthology.
Only part of this genome's gene assignments is listed here.
Class: Metabolism > Biosynthesis of other secondary metabolites

Reactions:
  Sulfate => Adenylyl sulfate. ATP + Sulfate <=> Diphosphate + Adenylyl sulfate (R00529, EC 2.7.7.4). Catalysed by sulfate adenylyltransferase subunit 1: cysN (T19A05C_3060); sulfate adenylyltransferase subunit 2: cysD (T19A05C_3059).
  (2S,4S)-4-Hydroxy-2,3,4,5-tetrahydrodipicolinate => 2,3,4,5-Tetrahydrodipicolinate. 2,3,4,5-Tetrahydrodipicolinate + NAD+ + H2O <=> (2S,4S)-4-Hydroxy-2,3,4,5-tetrahydrodipicolinate + NADH + H+ (R04198, EC 1.17.1.8). Catalysed by 4-hydroxy-tetrahydrodipicolinate reductase: dapB (T19A05C_3702).
  (2S,4S)-4-Hydroxy-2,3,4,5-tetrahydrodipicolinate => 2,3,4,5-Tetrahydrodipicolinate. 2,3,4,5-Tetrahydrodipicolinate + NADP+ + H2O <=> (2S,4S)-4-Hydroxy-2,3,4,5-tetrahydrodipicolinate + NADPH + H+ (R04199, EC 1.17.1.8). Catalysed by 4-hydroxy-tetrahydrodipicolinate reductase: dapB.

Other genes on the map:
  asd (T19A05C_2519): aspartate-semialdehyde dehydrogenase [K00133; EC 1.2.1.11]
